Organism: Microsporum canis CBS 113480. Proteins placed by automatic annotation (unreviewed entries).

Member: triose-phosphate isomerase (EC 5.3.1.1). Genes: MCYG_02115 (C5FIM7), MCYG_03964 (C5FMP2)
  D-glyceraldehyde 3-phosphate = dihydroxyacetone phosphate [RHEA:18585]
Member: phosphoenolpyruvate carboxykinase (ATP) (EC 4.1.1.49). Genes: MCYG_00471 (C5FCP9)
  oxaloacetate + ATP = phosphoenolpyruvate + ADP + CO2 [RHEA:18617]
Member: pyruvate carboxylase (EC 6.4.1.1). Genes: MCYG_06137 (C5FWR1)
  hydrogencarbonate + pyruvate + ATP = oxaloacetate + ADP + phosphate + H(+) [RHEA:20844]

Pathway: gluconeogenesis (carbohydrate biosynthesis) in Microsporum canis CBS 113480.
